Clusters of the STRING functional association network
Organism: Streptomyces hygroscopicus subsp. hygroscopicus

Riboflavin biosynthesis, and Tetrahydrofolate biosynthetic process: SHXM_06657, GCA_001553435_01584, ribH, ribBA, SHXM_02375, SHXM_02376, folE, SHXM_05177, SHXM_05176, SHXM_05174, GCA_001553435_06364, ribA
Riboflavin biosynthesis, and ATP synthase subunit alpha, N-terminal domain-like superfamily: ribH, ribBA, SHXM_02375, SHXM_02376, GCA_001553435_06364, ribA
Folate biosynthesis, and GTP cyclohydrolase I: SHXM_06657, folE, SHXM_05177, SHXM_05176, SHXM_05174
Mixed, incl. Esterase-like, and Aminoacyltransferase activity: SHXM_05178, SHXM_05175, SHXM_05173, SHXM_05172, GCA_001553435_04665
Mixed, incl. Pyridine nucleotide metabolic process, and Coenzyme A biosynthetic process: SHXM_01566, SHXM_06602, SHXM_06605, SHXM_06606, SHXM_06703, coaA, SHXM_02409, nadD, coaE, rimO, SHXM_07275, SHXM_07276, SHXM_07277, GCA_001553435_03471, nadE, panB, SHXM_05954, nadK, GCA_001553435_04272, SHXM_04587, SHXM_04586, clpS, SHXM_05161, GCA_001553435_04674, SHXM_05158, panC, SHXM_05149, SHXM_05150, SHXM_05151, SHXM_05152, SHXM_05153, coaX, SHXM_05155, SHXM_05156, coaD, nadA, cobB-2
Pyridine nucleotide metabolic process, and Sir2 family: SHXM_01566, SHXM_06703, nadD, rimO, SHXM_07275, SHXM_07276, SHXM_07277, GCA_001553435_03471, nadE, nadK, SHXM_04587, SHXM_04586, clpS, SHXM_05155, SHXM_05156, nadA, cobB-2
Pyridine nucleotide biosynthetic process: SHXM_01566, SHXM_06703, nadD, nadE, nadK, SHXM_04587, SHXM_04586, SHXM_05155, SHXM_05156, nadA, cobB-2
NAD biosynthetic process: SHXM_01566, SHXM_04587, SHXM_04586, SHXM_05155, SHXM_05156, nadA
Nicotinamide nucleotide metabolic process: SHXM_06703, nadD, nadE, nadK, cobB-2
Mixed, incl. Ferritin-like domain, and Methylthiotransferase: rimO, SHXM_07275, SHXM_07276, SHXM_07277, GCA_001553435_03471, clpS
FabA-like domain, and Beta-ketoacyl synthase, N-terminal domain: GCA_001553435_05135, GCA_001553435_05136, GCA_001553435_05137, GCA_001553435_05141, GCA_001553435_05142
Coenzyme A biosynthetic process, and Pantothenate biosynthetic process: coaA, SHXM_02409, coaE, panB, SHXM_05954, GCA_001553435_04272, SHXM_05158, panC, SHXM_05149, SHXM_05150, SHXM_05151, SHXM_05152, SHXM_05153, coaX, coaD
Coenzyme A biosynthetic process, and Pantothenate biosynthetic process: coaA, SHXM_02409, coaE, panB, SHXM_05954, GCA_001553435_04272, SHXM_05158, panC, coaX, coaD
Coenzyme A biosynthesis: coaA, SHXM_02409, coaE, coaX, coaD
Mixed, incl. Lsr2, and Penicillinase repressor: SHXM_05149, SHXM_05150, SHXM_05151, SHXM_05152, SHXM_05153
Mixed, incl. Regulation of cell shape, and Penicillin binding: SHXM_01362, SHXM_01639, uppP, SHXM_02231, SHXM_06562, SHXM_06891, SHXM_06168, SHXM_06381, GCA_001553435_01621, murC, SHXM_07501, SHXM_05481, GCA_001553435_02672, SHXM_04244, SHXM_04243, SHXM_04242, SHXM_04240, SHXM_04239, SHXM_04238, SHXM_04237, SHXM_04236, GCA_001553435_02898, SHXM_04234, SHXM_04233, SHXM_07272, SHXM_07344, murB, SHXM_04964, SHXM_00784, uppP-2, ftsE, SHXM_04665, SHXM_04664, murA, SHXM_04570, SHXM_05294, SHXM_05201, ddl, SHXM_03635, SHXM_03634, murE, murF, mraY, murD, murG, ftsQ, ftsZ, SHXM_03625, SHXM_03624, sepF, SHXM_03622, SHXM_03621, SHXM_08835, SHXM_05837, SHXM_05905, SHXM_05803, GCA_001553435_07267, SHXM_08797, uppP-3, SHXM_09488
Mixed, incl. Regulation of cell shape, and Penicillin binding: SHXM_01362, SHXM_02231, SHXM_06562, SHXM_06891, SHXM_06168, SHXM_06381, GCA_001553435_01621, murC, SHXM_07501, SHXM_05481, GCA_001553435_02672, SHXM_04244, SHXM_04243, SHXM_04242, SHXM_04240, SHXM_04239, SHXM_04238, SHXM_04237, SHXM_04236, GCA_001553435_02898, SHXM_04234, SHXM_04233, SHXM_07272, SHXM_07344, murB, SHXM_04964, ftsE, SHXM_04665, SHXM_04664, murA, SHXM_04570, SHXM_05294, SHXM_05201, ddl, SHXM_03635, SHXM_03634, murE, murF, mraY, murD, murG, ftsQ, ftsZ, SHXM_03625, SHXM_03624, sepF, SHXM_03622, SHXM_03621, SHXM_08835, SHXM_05905, SHXM_05803, GCA_001553435_07267, SHXM_08797, SHXM_09488
Mixed, incl. Cell cycle, and Penicillin binding: SHXM_01362, SHXM_02231, SHXM_06562, SHXM_06891, SHXM_06381, GCA_001553435_01621, murC, SHXM_07501, SHXM_05481, GCA_001553435_02672, SHXM_04244, SHXM_07344, murB, SHXM_04964, ftsE, SHXM_04665, SHXM_04664, murA, SHXM_04570, SHXM_05294, ddl, SHXM_03635, SHXM_03634, murE, murF, mraY, murD, murG, ftsQ, ftsZ, SHXM_03625, SHXM_03624, sepF, SHXM_03622, SHXM_03621, SHXM_08835, SHXM_05905, SHXM_05803, GCA_001553435_07267, SHXM_08797, SHXM_09488
Cell cycle, and D-Glutamine and D-glutamate metabolism: SHXM_06891, GCA_001553435_01621, murC, murB, murA, ddl, SHXM_03635, SHXM_03634, murE, murF, mraY, murD, murG, ftsQ, ftsZ, SHXM_03625, SHXM_03624, sepF, SHXM_03622, SHXM_03621, GCA_001553435_07267, SHXM_09488
Peptidoglycan synthesis: murC, murB, murA, ddl, murE, murF, mraY, murD, murG, GCA_001553435_07267
Mur ligase, C-terminal, and Glycosyl transferase family 4: murE, murF, mraY, murD, murG
Mixed, incl. Septation, and DivIVA domain: ftsZ, SHXM_03625, SHXM_03624, sepF, SHXM_03622, SHXM_03621
Penicillin binding, and Peptidase M23: SHXM_01362, SHXM_02231, SHXM_06562, SHXM_06381, SHXM_07501, SHXM_05481, GCA_001553435_02672, SHXM_04244, SHXM_07344, SHXM_04964, SHXM_04570, SHXM_05294, SHXM_08835, SHXM_05905, SHXM_05803, SHXM_08797
Penicillin binding: SHXM_01362, SHXM_02231, SHXM_06562, SHXM_06381, SHXM_07501, SHXM_05481, GCA_001553435_02672, SHXM_04244, SHXM_07344, SHXM_04570, SHXM_05294
Transglycosylase, and NTF2-like N-terminal transpeptidase domain: SHXM_01362, SHXM_02231, SHXM_06562, SHXM_07501, SHXM_05481, SHXM_04244
Mixed, incl. Cell shape determining protein MreB, and Tetrahydrofolylpolyglutamate synthase activity: SHXM_06168, SHXM_04243, SHXM_04242, SHXM_04240, SHXM_04239, SHXM_04238, SHXM_04237, SHXM_04236, GCA_001553435_02898, SHXM_04234, SHXM_04233, SHXM_07272, SHXM_05201
Mixed, incl. Actin, and Penicillin-binding Protein dimerisation domain: SHXM_04240, SHXM_04239, SHXM_04238, SHXM_04237, SHXM_04236, SHXM_07272
Mixed, incl. Beta-ketoacyl synthase, and 3-hydroxydecanoyl-[acyl-carrier-protein] dehydratase activity: SHXM_04526, SHXM_04525, SHXM_04524, GCA_001553435_04518, SHXM_04521, SHXM_04520, SHXM_04519, SHXM_04515, SHXM_04513, SHXM_04512, SHXM_04511, SHXM_04510
Mixed, incl. Tetrahydrofolylpolyglutamate synthase activity, and Radical SAM, alpha/beta horseshoe: SHXM_04243, SHXM_04242, GCA_001553435_02898, SHXM_04234, SHXM_04233
Undecaprenyl-diphosphatase UppP, and Polyprenol metabolic process: SHXM_01639, uppP, SHXM_00784, uppP-2, SHXM_05837, uppP-3
3-hydroxydecanoyl-[acyl-carrier-protein] dehydratase activity, and Beta-ketoacyl synthase: SHXM_04521, SHXM_04515, SHXM_04513, SHXM_04512, SHXM_04511, SHXM_04510
Mixed, incl. AAA domain, and ParB-like nuclease domain: SHXM_01708, GCA_001553435_01737, GCA_001553435_02090, SHXM_05499, SHXM_05497, rsmG, SHXM_05495, SHXM_05494, SHXM_05493, SHXM_07157, SHXM_03329
AAA domain, and ParB-like nuclease domain: GCA_001553435_01737, rsmG, SHXM_05495, SHXM_05494, SHXM_05493, SHXM_03329
Mixed, incl. Signal peptide processing, and SLBB domain: SHXM_06547, SHXM_06548, SHXM_06549, SHXM_04210, SHXM_07171, SHXM_07169, SHXM_07168, SHXM_07167, SHXM_07166, SHXM_07165, SHXM_07164, SHXM_07163, SHXM_07162, SHXM_07161, SHXM_07155
Mixed, incl. Signal peptidase, peptidase S26 , and Magnesium-chelatase subunit ChlI-like: SHXM_07171, SHXM_07169, SHXM_07168, SHXM_07167, SHXM_07166, SHXM_07165, SHXM_07164, SHXM_07163, SHXM_07162, SHXM_07161
Mixed, incl. Magnesium-chelatase subunit ChlI-like, and tRNA endonuclease-like domain superfamily: SHXM_07169, SHXM_07168, SHXM_07167, SHXM_07166, SHXM_07165
Mixed, incl. LytR_cpsA_psr family, and Lipid-binding: GCA_001553435_00660, SHXM_04212, SHXM_04211, SHXM_07130, SHXM_07128, SHXM_07127, SHXM_07126, SHXM_04738, GCA_001553435_05624, SHXM_04741, SHXM_04742, SHXM_04743, SHXM_04744, SHXM_03300, sepF-2
Cell envelope-related transcriptional attenuator domain, and Alkylated DNA binding: SHXM_04738, GCA_001553435_05624, SHXM_04741, SHXM_04742, SHXM_04743, SHXM_04744
Mixed, incl. Lipid-binding, and F-type ATP synthase subunit B-like, membrane domain superfamily: SHXM_04211, SHXM_07130, SHXM_07128, SHXM_07127, SHXM_07126
Mixed, incl. Protein serine/threonine kinase activity, and Forkhead associated domain: GCA_001553435_00905, GCA_001553435_01170, SHXM_06173, SHXM_06206, GCA_001553435_01303, GCA_001553435_01962, SHXM_07602, GCA_001553435_02087, SHXM_05557, SHXM_05556, SHXM_05528, SHXM_05527, SHXM_05526, SHXM_05525, SHXM_05524, SHXM_05523, SHXM_05492, SHXM_05491, SHXM_05490, SHXM_05489, GCA_001553435_02214, SHXM_05487, SHXM_05485, GCA_001553435_02462, SHXM_02506, SHXM_02507, SHXM_04299, SHXM_04298, SHXM_08620, SHXM_03363, GCA_001553435_03886, SHXM_05997, SHXM_04975, SHXM_04966, SHXM_00705, GCA_001553435_04153, SHXM_00759, SHXM_04671, SHXM_04670, GCA_001553435_05475, GCA_001553435_05476, SHXM_03657, SHXM_09055, GCA_001553435_06301, GCA_001553435_06591, GCA_001553435_06592, SHXM_05848, SHXM_05927, GCA_001553435_07775, GCA_001553435_08083, SHXM_05728
